Tetrahydrofolate biosynthesis in Lentinula edodes

Class: Cofactor biosynthesis. Proteins placed by automatic annotation (unreviewed entries).

Sub-pathway: 4-aminobenzoate from chorismate
Step 1 of 2: aminodeoxychorismate synthase (EC 2.6.1.85). Genes: LENED_000260 (A0A1Q3DV81)
  chorismate + L-glutamine = 4-amino-4-deoxychorismate + L-glutamate [RHEA:11672]

Not placed at a step:
Other members. Genes: LENED_005083 (A0A1Q3E7Z0), LENED_005334 (A0A1Q3E8Q2)
